Lipoprotein biosynthesis (diacylglyceryl transfer) in Chryseobacterium taklimakanense

Class: Protein modification. Proteins placed by automatic annotation (unreviewed entries).

Member: phosphatidylglycerol--prolipoprotein diacylglyceryl transferase (EC 2.5.1.145). Genes: lgt (SAMEA4412677_02693, A0A239XYZ5)
  L-cysteinyl-[prolipoprotein] + a 1,2-diacyl-sn-glycero-3-phospho-(1'-sn-glycerol) = an S-1,2-diacyl-sn-glyceryl-L-cysteinyl-[prolipoprotein] + sn-glycerol 1-phosphate + H(+) [RHEA:56712]
